Exchange and demand reactions in Drosophila melanogaster (part 2 of 3)
Subsystem of BMID000000141998_fly (Mouse-GEM), a genome-scale metabolic model of Drosophila melanogaster. It holds 2857 reactions.

Boundary reactions, intracellular, leaves the system: thioacrolein; allylsulfenate; xanthurenate; S-(hydroxymethyl)glutathione(1-); Miraxanthin-V; 3-methoxytyramine; 3-Methoxytyramine-betaxanthin; 6-amino-2-oxohexanoic acid zwitterion; 5-aminopentanoate; leucodopachrome; 1-piperideine-2-carboxylate; Betanin; cyclo-dopa 5-O-glucoside; beta-D-glucose 1-phosphate(2-); Betanidin; 1-pyrroline; 1-(3-aminopropyl)-pyrrolinium; N-(3-ammoniopropyl)-4-ammoniobutanal; 1,5-diazabicyclononane; Ascorbate radical; organic disulfide; a perthiol; L-xylo-hex-3-ulono-1,4-lactone; [(1R)-2,2,3-trimethyl-2-oxocyclopent-3-en-1-yl]acetate; 5-oxo-1,2-campholide; Œî2,5-3,4,4-trimethylpimelyl-CoA; [(2R)-3,3,4-trimethyl-6-oxo-3,6-dihydro-1H-pyran-2-yl]acetyl-CoA; 2-aminoacrylic acid; (2S)-2-amino-3-oxo-4-(phosphonatooxy)butanoate; 3-ammonio-2-oxopropyl phosphate(1-); quinolinate(2-); cis,cis-2-amino-3-(3-oxoprop-1-enyl)but-2-enedioate; thiosulfinate; 1-propenylsulfenate; 2-vinyl-[4H]-1,3-dithin; 3-vinyl-[4H]-1,2-dithin; carbamate; kynurenate; (2S)-2-isopropyl-3-oxosuccinate(2-); picolinate; 2-aminomuconic 6-semialdehyde; 2-acylglycerol; (S)-reticulinium(1+); S-norlaudanosoline; an oxidized glutaredoxin; a reduced glutaredoxin; a (mannosyl)2-(N-acetylglucosaminyl)2-diphosphodolichol; a (mannosyl)3-(N-acetylglucosaminyl)2-diphosphodolichol; sucrose 6(F)-phosphate(2-); cis-zeatin-7-N-glucoside; cis-zeatin; 1D-5-O-methyl-myo-inositol; galactinol; D-galactosylononitol; 3-Dehydroshikimate; (-)-3-dehydroquinate; lipid A-core; ADP-L-glycero-beta-D-manno-heptose; galactosyl-(glucosyl)3-(heptosyl)3-Kdo2-lipid A-bisphosphate; 3'-ketolactose; 3-keto-beta-D-galactose; a dolichyl phosphate; a dolichol; 4-hydroxybutyryl-CoA(4-); 4-hydroxybutyrate; streptomycin 6-phosphate(1+); streptomycin(3+); 2,5-diamino-4-hydroxy-6-(5-phosphonatoribosylamino)pyrimidine(3-); 2,5-diamino-6-(5-phospho-D-ribitylamino)pyrimidin-4(3H)-one; (7S)-marmesin; demethylsuberosin; calcidiol; calcitriol; dTDP-4-acetamido-4,6-dideoxy-D-galactose; dTDP-4-amino-4,6-dideoxy-D-galactose; 2-dehydro-3-deoxy-6-phosphonato-D-gluconate(3-); 2-dehydro-3-deoxy-D-gluconate; phenylacetyl-CoA(4-); tetrahydrofolate-L-glutamate: C24H29N8O9; formononetin-7-O-glucoside-6''-malonate; ononin; malonate(2-); a long-chain ester; 6-methoxy-3-methyl-2-all-trans-nonaprenyl-1,4-benzoquinol; 2-methoxy-6-all trans-nonaprenyl-2-methoxy-1,4-benzoquinol; D-glucuronate; D-ribulose; D-ribitol; ubiquinol-10; 3-demethylubiquinol-10; feruloyl-CoA; coniferyl aldehyde; Œ≤-methyl-D-malate; phosphate monoester (0); acylcholine; 3,4-dihydroxy-5-all-trans-octaprenylbenzoate; 4-hydroxy-3-octaprenylbenzoate; CDP-D-glucose(2-); a trans-3-enoyl-CoA; a 2-trans-4-cis-dienoyl-CoA; acyl monophosphate; (1R,2S)-homoisocitrate; nicotine isomethonium ion; (S)-nicotine; ethyl phosphate(2-); phosphatidyl-N-methylethanolamine; CDP-N-methylethanolamine(1-); a pyrophosphate-containing inositol phosphate; myo-inositol polyphosphate; CMP-N-acyl-beta-neuraminate; N-acylneuraminate; 5'-hydroxycotinine; an oxidized flavoprotein; a reduced flavoprotein; (-)-cotinine; isopenicillin N(1-); N-[(5S)-5-ammonio-5-carboxylatopentanoyl]-L-cysteinyl-D-valinate; 2-acetamido-5-oxopentanoate; 2-trans,5-cis-tetradecadienoyl-CoA; 3-hydroxy-5-cis-tetradecenoyl-CoA; 2-Aminomuconate; a nucleoside monophosphate; a nucleoside 3',5'-cyclic phosphate; indole-3-acetamide; O-acetylcarnitine; isochorismate(2-); 2,3-dihydroxy-2,3-dihydrobenzoate; an alkylamine; ent-copalyl diphosphate; 3-methylbutanal; isoamylol; all-trans-beta-carotene; GA40; gibberellin A9; 3-oxo-fatty acyl-CoA(4-); a 2,3,4-saturated fatty acyl CoA; urate; cyclopropene; allylcysteine; 2-hydroxy-2-methylpropanenitrile; hydrogen cyanide; acetone; aromatic amine; N-phenylacetamide; N-succinyl-L-glutamic 5-semialdehyde(2-); N-(3-carboxylatopropanoyl)-L-glutamate(3-); steryl ester; sterol; scopoletin; a methylated methyl acceptor.
Boundary reactions, intracellular, leaves the system: scoparone: C11H10O4; a demethylated methyl acceptor; enterobactin; 2,3-dihydroxybenzoate; monoamine; esculetin; acrylonitrile; acrylate; 2-methyl-6-solanyl-1,4-benzoquinol; 4-CDP-2-C-methyl-D-erythritol 2-phosphate; 4-CDP-2-C-methyl-D-erythritol(2-); 1-guanidino-1-deoxy-scyllo-inositol 4-phosphate(1-); streptidine 6-phosphate; harmaline; harmalol; 3-methoxy-4-hydroxy-5-all-trans-octaprenylbenzoate; (R)-3-hydroxybutanoyl-CoA(4-); 3-methoxy-4-hydroxy-5-all-trans-heptaprenylbenzoate; 3,4-dihydroxy-5-all-trans-heptaprenylbenzoate; omega-hydroxy fatty acid; Œ≤-D-galactosyl-(1->4)-Œ≤-D-xylosyl-[core protein]; O-Œ≤-D-xylosyl-[core protein]; phenol-phosphate; trans,trans,cis-Geranylgeranyl diphosphate; a reduced cofactor F420; (S)-lactaldehyde; an oxidized factor F420; N-acetyl-L-citrullinate; (3E)-2-oxohex-3-enedioate; 2-Hydroxy-2,4-pentadienoate; citraconate(2-); 5-oxo-4,5-dihydro-2-furylacetate; 3-oxoadipate; glucosyl-(heptosyl)2-Kdo2-lipid A-phosphate; glucosyl-(heptosyl)2-Kdo2-lipid A; D-ribulose 1-phosphate; D-altronate; (KDO)2-lipid IVA; (KDO)-lipid IVA; CMP-3-deoxy-D-manno-octulosonate; dTDP-4-dehydro-6-deoxy-alpha-D-glucose; N-acetyl-2-arylethylamine; 2-arylethylamine; GA15 (open lactone form); gibberellin A12; gallate; pyrogallol; a debranched limit dextrin; (S)-malyl-CoA; succinyl-CoA; R-adrenaline; (R)-3-(4-hydroxyphenyl)lactate; N'-hydroxymethyl-norcotinine; carboxylic ester; laurate; 8-hydroxypurine; 6,8-dihydroxypurine; a (2S)-2-hydroxycarboxylate; (S)-carnitine; 3-dehydrocarnitine; 4-pyridoxate; indole-3-glycolate; indole-3-glyoxylate; 7-deoxyloganin; loganin; hexane-6-ol-1,3,4,6-tetracarboxylate; hexane-1,3,4,6-tetracarboxylate; ribose-1-arsenate; dihydrolipoate; lipoate; arsenite(1-); 4-ureido-5-imidazole carboxylate; 5-Amino-4-imidazole carboxylate; ribonucleoside; L-citramalate(2-); dTDP-4-dehydro-6-deoxy-L-mannose(2-); dTDP-6-deoxy-beta-L-mannose; 2-dehydropantoate; (R)-pantoate; 131-oxo-magnesium-protoporphyrin IX 13-monomethyl ester; 131-hydroxy-magnesium-protoporphyrin IX 13-monomethyl ester; linoleoyl-CoA(4-); umbelliferone; an MDO-6-(glycerophospho)-D-glucose; an MDO-O-glucose; L-histidinal; L-histidinol(1+); 3-dehydro-4-methylzymosterol; 4alpha-methylzymosterol; UDP-N-acetyl-3-O-(1-carboxylatovinyl)-alpha-D-glucosamine; 2-phosphonatoglycolate(3-); D-ribulose 1,5-bisphosphate(4-); a 2(R)-hydroxy fatty acid; creatinine; creatine zwitterion; sn-3-O-(geranylgeranyl)glycerol 1-phosphate(2-); sn-glycerol 1-phosphate(2-); octanal; octan-1-ol; N-acetylneuraminate; dihydrostreptomycin 6-phosphate(1+); 7H-purine; 3-oxoadipyl-CoA(5-); (heptosyl)2-Kdo2-lipid A; UDP-N-acetylmuramoyl-L-alanyl-D-glutamyl-6-carboxy-L-lysyl-D-alanyl-D-alanine; UDP-N-acetylmuramoyl-L-alanyl-D-gamma-glutamyl-meso-2,6-diaminoheptanedioate(4-); D-alanyl-D-alanine; 2-methoxy-6-all trans-heptaprenyl-2-methoxy-1,4-benzoquinol; 2-methoxy-6-(all-trans-heptaprenyl)phenol; a (mannosyl)4-(N-acetylglucosaminyl)2-diphosphodolichol: C120H198N2O37P2; a (mannosyl)5-(N-acetylglucosaminyl)2-diphosphodolichol; octanoate; 1-O-galloyl-beta-D-glucose; 1,2,3,4,6-pentakis-O-galloyl-beta-D-glucose; 4-O-digalloyl-1,2,3,6-tetra-O-Œ≤-D-galloylglucose; 3-(indol-3-yl)pyruvate; 2-amino-5-formylamino-6-(1-D-ribosylamino)pyrimidin-4(3H)-one 5'-phosphate; 2-(carboxylatomethyl)-5-oxo-2,5-dihydro-2-furoate(2-); (O(3)S.S.SO(3))(2-); agmatinium(2+); N-carbamoylputrescinium(1+); 18-hydroxyoleate; oleate; 5-carboxylatoamino-1-(5-O-phosphonato-D-ribosyl)imidazole(3-); (22Œ±)-hydroxy-campest-4-en-3-one; campest-4-en-3-one; Undecaprenyl diphosphate; ditrans,octacis-undecaprenyl phosphate; 2-methyl-3-oxosuccinate(2-); N-acetyl-Œ±-D-glucosaminide-[heparan sulfate]; Œ≤-D-glucuronosyl-[heparan sulfate]; acetoacetyl-CoA; dimethylmaleate(2-); 2-methylene-3-methylsuccinate(2-); 4-Imidazolone-5-propanoate; trans-urocanate; L-fuculose 1-phosphate(2-); sulfoacetaldehyde; ADP ribose 1'',2''-cyclic phosphate; an uncharged tRNA; a 2'-phospho-[ligated tRNA]; hydroxymethylbilane; keto-D-fructuronate; D-mannonate; AminoDHS; 5-deoxy-5-amino-3-dehydroquinate; ubiquinol-7; 3-demethylubiquinol-7; alginate; GDP-D-mannuronate.
Boundary reactions, intracellular, leaves the system: 5-oxopentanoate; anthraniloyl-CoA(4-); glycolaldehyde; a phenoxyl radical of a phenolic donor; a phenolic donor; 1L-myo-inositol 1,2,3,4,6-pentakisphosphate(10-); myo-inositol 1,3,4,6-tetrakisphosphate(8-); 3-hydroxy-2-methylpropanoyl-CoA(4-); kanosamine-6-phosphate; kanosamine; [protein]-disulfide; peptidyl-cysteine; 3-dehydro-6-deoxoteasterone; 6-deoxoteasterone; Dihydrophloroglucinol; 3-hydroxy-5-oxohexanoate; 4a-hydroxytetrahydrobiopterin; 7,8-dihydrobiopterin; L-ribulose; protein polypeptide chain; trans-5-O-(4-coumaroyl)-D-quinate; 4-coumaroyl-CoA; (-)-quinate; D-sorbitol-6-phosphate; L-glutamine residue; an ubiquinol; mesaconate; threo-3-methyl-L-aspartate(1-); 2-methylpropanal oxime; (Z)-2-methylpropanal oxime; cis-prenyl-tRNA; a tRNA containing N6-dimethylallyladenosine; a [Cys-Gly]-S-conjugate; ammonioacetone; lipid IVA(4-); lipid A disaccharide; GA14; pendp; 1-(5-phospho-D-ribosyl)-5-[(5-phospho-D-ribosylamino)methylideneamino]imidazole-4-carboxamide(4-); 1-(5-phosphoribosyl)-5'-AMP; O-beta-D-glucosyl-trans-zeatin; 3,4-dihydroxyphenylpyruvate; alpha-maltohexaose; (6E)-8-oxogeranial; (6E)-8-oxogeraniol; a glucuronosylated glucuronoside acceptor; a non-glucuronosylated glucuronoside acceptor; sophoradiol; beta-amyrin; mesaconyl-C1-CoA; (2R,3S)-Œ≤-methylmalyl-CoA; 2-oxo-3-carboxy-4,5-cyclopropylhex-5-enoate; beta-methylenecyclopropyl pyruvate; 5-formimidoyltetrahydrofolate(2-); N-formimidoylglycine zwitterion; (1R,4R)-bornane-2,5-dione; (+)-exo-5-hydroxycamphor; 2'-Hydroxygenistein; 2,3-dehydrokievitone; 5-amino-6-(5-phospho-D-ribosylamino)uracil; 5-amino-6-(5-phospho-D-ribitylamino)uracil; butyrate; butanoyl phosphate(2-); 3-methylcrotonyl-CoA; anandamide; an (N-acetylglucosaminyl)2-diphosphodolichol; an N-acetylglucosaminyl-diphosphodolichol; L-aspartate 4-semialdehyde; (4S)-4-hydroxy-2,3,4,5-tetrahydro-(2S)-dipicolinate; itaconate(2-); itaconyl-CoA(5-); N-acetylputrescinium; 3-indoleglycolaldehyde; (S)-4-hydroxymandelate; (R)-4-hydroxymandelate; (24R,25R)-3Œ±,7Œ±,12Œ±,24-tetrahydroxy-5Œ≤-cholestanoyl CoA; nornicotine; norcotinine; kievitone; (+-)-Dalbergioidin; ayapin: C10H6O4; oleanolate 3 beta-D-glucuronoside; oleanolate 3-beta-D-glucuronoside-28-glucoside; shikimate; caffeoylshikimate; 4-coumaroylshikimate; N-formimidoyl-L-glutamate(1-); methanofuran biosynththesis intermediate MF1; methanofuran biosynththesis intermediate MF2; eugeniin; dihydrozeatin-9-N-glucoside; dihydrozeatin; a maltooligosyl-trehalose; 4-hydroxyphenylglyoxylate; D-mannitol 1-phosphate; D-mannitol; (6E)-8-hydroxygeranial; 3-heptaprenyl-4-hydroxybenzoate; a [procollagen] trans 4-hyroxy-L-proline; procollagen L-proline; caffeoyl-CoA; trans-caffeate; GA53; indole-3-glycol; tryptophol; all-trans-Heptaprenyl diphosphate; S-formylglutathionate(1-); 1,2,6-tris-O-galloyl-beta-D-glucose; 1,2,3,6-tetrakis-O-galloyl-beta-D-glucose; ditrans,hexacis-Nonaprenyl diphosphate; all trans Decaprenyl diphosphate; sinapoyl aldehyde; 2-carboxylate-4-methyl-5-beta-(ethyl adenosine 5-diphosphate) thiazole; 4-methyl-5-(2-phosphonatooxyethyl)thiazole(2-); genistein; lupiwighteone; cotinine-glucuronide; maleate(2-); N-acetylmuramoyl-L-alanyl-D-glutamyl-meso-2,6-diaminopimelyl-D-alanyl-D-alanine-diphosphoundecaprenyl-N-acetylglucosamine; N-acetylmuramoyl-L-alanyl-D-glutamyl-meso-2,6-diaminopimelyl-D-alanyl-D-alanine-diphosphoundecaprenol; N-methylethanolaminium phosphate(1-); 2-Methyl-4-amino-5-hydroxymethylpyrimidine diphosphate; 4-amino-2-methyl-5-phosphonatomethylpyrimidine(2-); DNA combined with exogenous DNA to form a recombinational junction; resolution of recombinational junction formation of two intact strands; cis-beta-D-glucosyl-2-hydroxycinnamate; (6S)-5-formyltetrahydrofolate(2-); (2E)-3-phenylprop-2-enoate; isopentenyladenine-7-N-glucoside; N(6)-dimethylallyladenine; UDP-alpha-D-galactofuranose; a very-long-chain oxoacyl-CoA; malonyl-CoA; a very-long-chain 2,3,4-saturated fatty acyl CoA; chorismate(2-); 3-cyanopyridine; N(6)-acetyl-L-lysine zwitterion; melatonin; parathion; e(-); amino-parathion: C10H16NO3PS; ent-kaur-16-en-19-al; ent-kaur-16-en-19-ol; indole; [myelin basic protein]-Nœâ-methyl-arginine; [myelin basic protein]-L-arginine; CMP-2-keto-3-deoxy-D-glycero-D-galacto-nononate; 2-keto-3-deoxy-D-glycero-D-galacto-nononate; ATP binding:; deacetoxycephalosporin C(1-).
Boundary reactions, intracellular, leaves the system: penicillin N(1-); cis-zeatin riboside monophosphate; cis-zeatin riboside; benzoylsuccinyl-CoA; 2-carboxymethyl-3-hydroxyphenylpropionyl-CoA; diprenylphlorisobutyrophenone; hyperforin; [heparan sulfate]-Œ±-D-N-sulfoglucosamine-3-O-sulfate; [heparan sulfate]-Œ±-D-N-sulfoglucosamine; a core protein L-serine; 5-ammoniopentanamide; GA44 (open lactone form); sinapoyltyramine; sinapoyl-CoA(4-); methylarsonate(1-); methylarsonous acid; 3-(imidazol-4-yl)-2-oxopropyl phosphate(2-); L-histidinol phosphate(1-); (S)-2-hydroxy-2-ethyl-3-oxobutanoate; (2R,3R)-2,3-dihydroxy-3-methylpentanoate; pre-vitamin D3; UV light; GA120; 6Œ±-hydroxy-castasterone; 6-deoxocastasterone; galactosyl-(glucosyl)2-(heptosyl)3-Kdo2-lipid A-bisphosphate; galactosyl-glucosyl-(heptosyl)3-Kdo2-lipid A-bisphosphate; N,N-dihydroxy-L-valinate; 4-hydroxy-4-(3-pyridyl)-butanoate; 4-(3-pyridyl)-3-butenoate; a dolichyl Œ≤-D-mannosyl phosphate; D-hexose 6-phosphate; D-hexose; 3-dehydroteasterone; typhasterol; diethylphosphate; 1,4,5,6-tetrahydro-6-oxonicotinate; 2-formylglutarate(2-); a nucleotide; 4Œ±-formyl-4Œ≤-methyl-5Œ±-cholesta-8,24-dien-3Œ≤-ol; alpha-D-galactose; 5beta-cholestane-3alpha,7alpha-diol; 5beta-cholestane-3alpha,7alpha,26-triol; purine ribonucleoside; arsenate(2-); purine nucleobase; (2S,5S)-carboxymethylproline; prephenate; phytosphingosine 1-phosphate; 2-keto-6-acetamidocaproate; 5-S-methyl-5-thio-alpha-D-ribofuranose; 6-deoxotyphasterol; 2-methylbutanal; (2R,3S)-3-isopropylmalate(2-); (E)-2-methylbutanal oxime; (Z)-2-methylbutanal oxime; paraoxon; 4-nitrophenolate; N-acylglycine; herniarin: C10H8O3; 6-hydroxynicotinate; pyridine-2,5-diol; (5R)-carbapenem; (3S,5S)-carbapenam; dicarboxylic acid dianion; an œâ-oxo fatty acid; 4-oxo-4-(3-pyridyl)-butanamide; glycocholate; ferricytochrome; ferrocytochrome; L-homoserine zwitterion; Gomphrenin-I; 4-carboxyzymosterol; zymosterol intermediate 1b; a glucosylated glycogenin; 3-O-digalloyl-1,2,4,6-tetra-O-Œ≤-D-galloylglucose; Formononetin; a cis-Œî3-decenoyl-[acp]; a trans-Œî2-decenoyl-[acp]; O-carbamoyl-deacetylcephalosporin C; 7-Œ±-hydroxy-O-carbamoyl-deacetylcephalosporin C; GA37; gibberellin A20(1-); gibberellin A19(2-); 6,7-dimethyl-8-(1-D-ribityl)lumazine; 1-deoxy-L-glycero-tetrulose 4-phosphate; 5-amino-6-(D-ribitylamino)uracil; queuine; a guanine34 in tRNA; queuosine at position 34 of a tRNA; glycogen; 7alpha-hydroxycholest-4-en-3-one; 7alpha-hydroxycholesterol; a protein c-terminal s-farnesyl-l-cysteine methyl ester; a protein c-terminal S-farnesyl-L-cysteine; L-canaline; coumaraldehyde; icosanoyl-CoA(4-); 2-oxohexa-4,5-cyclopropyl-5-enoate; 3-hydroxy-3-carboxy-4,5-cyclopropylhex-5-enoate; propanoyl-CoA; lactoyl-CoA(4-); O-acetyl-L-serine zwitterion; glycochenodeoxycholate; 4-coumaroyl-4'-hydroxyphenyllactate; Iminoaspartate; 3-trans,5-cis-tetradecadienoyl-CoA; a trans-2-enoyl-CoA; a (3S)-3-hydroxyacyl-CoA; alpha-D-FucNAc4-(1->4)-beta-D-ManNAcA-(1->4)-D-GlcNAc-undecaprenyl diphosphate; beta-D-ManNAcA-(1->4)-alpha-D-GlcNAc-1-diphospho-ditrans,octacis-undecaprenol; trimethylaminoacetone; D-gluconate; monocarboxylic acid amide; 4-aminobenzoate; 4-amino-4-deoxychorismate(1-); diethylthiophosphate; toluene; 2-benzylsuccinate(2-); nitrite; 2-oxopenta-3,4-dienoate; (25R)-3alpha,7alpha-dihydroxy-5beta-cholestan-26-oate; 3alpha,7alpha-dihydroxy-5beta-cholestan-26-al; D-glucosyl-N-acylsphingosine; an O-glucosylsterol; a plant ceramide (I); ditrans,pentacis-Octaprenyl diphosphate; ciceritol; galactopinitol A; beta-tocopherol; delta-tocopherol; oleanolate-3-beta-D-glucuronoside-(3,1)-galactoside-(4,1)-glucoside; oleanolate 3-beta-D-glucuronoside-(3,1)-galactoside; alpha-maltotriose; beta-maltose; O-phosphonato-L-homoserine(2-); 5-methoxy-2-methyl-3-octaprenylhydroquinone; 6-methoxy-2-octaprenylhydroquinone; (S)-2-ureidoglycine; glucosyl-(heptosyl)3-Kdo2-lipid A-bisphosphate; glucosyl-(heptosyl)3-Kdo2-lipid A-phosphate; isobutyraldehyde; an rRNA:; rRNA:; rRNA containing N1-methylguanine:; plastoquinol-9; plastoquinone-9; hnu; a large-branched glucan; a long-linear glucan.
Boundary reactions, intracellular, leaves the system: 2,3-bis-O-(geranylgeranyl)-sn-glycero-3-phospho-L-serine; CDP-2,3-bis-O-(geranylgeranyl)-sn-glycerol; oxalyl-CoA(5-); formyl-CoA; lipoamide; (R)-dihydrolipoamide; (R)-2-hydroxyglutarate; cis-zeatin-9-N-glucoside; 4-oxo-4-(pyridin-3-yl)butanoate; 6-oxocyclohex-1-ene-1-carboxyl-CoA; 6-hydroxycyclohex-1-ene-1-carbonyl-CoA(4-); N-acetyl-Œ≤-D-glucosaminyl-1,2-Œ±-D-mannosyl-1,6-(N-acetyl-Œ≤-D-glucosaminyl-1,2-Œ±-D-mannosyl-1,3)-Œ≤-D-mannosyl-[glycoprotein]; Œ±-D-mannosyl-1,6-(N-acetyl-Œ≤-D-glucosaminyl-1,2-Œ±-D-mannosyl-1,3)-Œ≤-D-mannosyl-[glycoprotein]; an N-acetyl-Œ≤-D-hexosaminide; an N-acetyl-Œ≤-D-hexosamine; A; 4-hydroxy-2-oxopentanoate; (S)-3'-hydroxy-N-methylcoclaurinium(1+); a glucosyl-(mannosyl)9-(N-acetylglucosaminyl)2-diphosphodolichol; a (mannosyl)9-(N-acetylglucosaminyl)2-diphosphodolichol; a dolichyl Œ≤-D-glucosyl phosphate; alpha-D-ribose 1,5-bisphosphate; a 1-phosphatidyl-1D-myo-inositol 3,4-bisphosphate; indole-3-glyoxal; 3-methyl-1-(2,4,6-trihydroxyphenyl)butan-1-one; 4-prenylphlorisovalerophenone; N7-methylguanine46 in tRNA; guanine46 in tRNA; 5Œ±-cholesta-8-en-3-one; 4Œ±-carboxy-5Œ±-cholesta-8-en-3Œ≤-ol; GA36; GA24; serine zwitterion; O-phosphonatooxyserine(2-); 2-amino-4-oxopentanoic acid zwitterion; P(1),P(3)-bis(5'-adenosyl) triphosphate(4-); presqualene diphosphate; squalene; cohumulone; caprate; isothiocyanic acid; D-citramalate(2-); RNase III mRNA processing substrate; RNase III processing product mRNA; a single-stranded RNA; (S)-ethylmalonyl-CoA; methylsuccinyl-CoA; (1R,6S)-1,6-dihydroxycyclohexa-2,4-diene-1-carboxylate; chlorogenate; 1-(beta-D-galactosyl)-2-(2-hydroxyacyl)sphingosine; 2-(2-hydroxyacyl)sphingosine; linamarin; FMNH2; 4-coumaroyl-3',4'-dihydroxyphenyllactate; sphingosine-1-phosphate; ubiquinol-6; (2Z,6Z)-farnesyl diphosphate; N-formylmaleamate; 4-nitrophenyl phosphate; phenylglyoxylate; 2-methoxy-6-(all-trans-octaprenyl)phenol; 3-(all-trans-octaprenyl)benzene-1,2-diol; a (glucosyl)2(mannosyl)9-(N-acetylglucosaminyl)2-diphosphodolichol; m7G(5')pppm6Am; m7G(5')pppAm; N-acetyl-Œ≤-D-glucosaminyl-1,2-Œ±-D-mannosyl-1,3-(R1)-Œ≤-D-mannosyl-R2; Œ±-D-mannosyl-1,3-(R1)-Œ≤-D-mannosyl-R2; D-xylulose; 2,4-dihydroxy-5-methyl-6-oxohexa-2,4-dienoate; 2,4,5-trihydroxytoluene; 14-oxolanosterol; 4,4-dimethyl-5alpha-cholesta-8,14,24-trien-3beta-ol; UDP-N-acetylmuramoyl-L-alanyl-D-gamma-glutamyl-L-lysine(3-); UDP-N-acetylmuramoyl-L-alanyl-D-glutamate(4-); O-phospho-L-seryl-tRNA(Sec); 2D-2,3,5/4,6-pentahydroxycyclohexanone; ditrans,dicis-Pentaprenyl diphosphate; ditrans,tricis-Hexaprenyl diphosphate; cis,cis-muconate; 5-oxo-2,5-dihydro-2-furylacetate; 5alpha-cholesta-7,24-dien-3beta-ol; 5alpha-cholest-7-en-3beta-ol; alpha-maltotetraose; ethiin; ethylcysteine; dolichyl diphosphooligosaccharide; gamma-linolenoyl-CoA(4-); N-acetyl-D-glucosaminyldiphospho-ditrans,octacis-undecaprenol; UDP-N-acetyl-beta-D-mannosaminouronate; oleanolate 3-beta-D-glucuronoside-(3,1)-galactoside-28-glucoside; 2-methyl-3-hydroxybutyryl-CoA; 7alpha-hydroxy-5beta-cholestan-3-one; N-carbamoylsarcosinate; zymosterol intermediate 1a; 3-nonaprenyl-4-hydroxy-5-methoxybenzoate; 3-nonaprenyl-4,5-dihydroxybenzoate; 3-oxopimeloyl-CoA(5-); a poly-Œ≤-hydroxybutyrate; dimethylsulfonio-2-hydroxybutyrate; 2-hydroxy-4-methylthiobutanoate; cotinine methonium ion; coenzyme Q7; 2-dehydropantolactone; (R)-pantolactone; kinetin-7-N-glucoside; kinetin; lanosterol; 24,25-dihydrolanosterol; 2-(3-carboxy-3-aminopropyl)-L-histidine in eEF-2; 2-[3-carboxy-3-(methylammonio)propyl]-L-histidine in eEF-2; (2R)-2-hydroxy-2-methylbutanenitrile; lotaustralin; 2-phenylethanol; 2,4-substituted-furan phosphate; phosphate-ester-of-dihydrofuran; CDP-N-methyl-L-glucosamine; O-(1->4)-alpha-L-dihydrostreptosylstreptidine 6-phosphate zwitterion; histone N6-methyl-L-lysine; histone-L-lysine; isopentenyl phosphate; ditrans,tetracis-Heptaprenyl diphosphate; L-tyrosine methyl ester 4-sulfate(1-); L-tyrosine methyl ester; N-methylputrescinium(2+); N-methylaminobutanal; 3-phosphoshikimate; isoscopoletin: C10H8O4; p-(Œ≤-aminoethyl)phenoxy-methyl-2-(aminomethyl)furan; 4-[N-Œ≥-L-glutamyl-)-p-(Œ≤-aminoethyl)phenoxy-methyl]-2-(aminomethyl)furan; 2-Hydroxy-5-methylquinone; GDP-6-deoxy-alpha-D-mannose; dodecaprenyl diphosphate; a 3-oxo-Œ¥5-steroid; a 3Œ≤-hydroxy-Œ¥5-steroid; E-pyridine-3-aldoxime; L-Œ±-(methylenecyclopropyl)-glycine; a [protein]-L-lysine; a protein L-allysine; S-methyl-L-methionine zwitterion; L-galactose 1-phosphate(2-); L-galactopyranose; ditrans,polycis-tridecaprenyl diphosphate; myosin light-chain; myosin light-chain phosphate; ethene; 1-aminocyclopropanecarboxylic acid zwitterion; HX; a glutathione-toxin conjugate; an oxidized electron-transfer flavoprotein; trans-glutaconyl-CoA.
Boundary reactions, intracellular, leaves the system: alpha-D-glucosamine 1-phosphate(1-); 5-acetamidovalerate; N-acetyl-L-gamma-glutamyl phosphate(3-); a mannosyl-(N-acetylglucosaminyl)2-diphosphodolichol; D-arabino-hex-3-ulose 6-phosphate(2-); a 2,3,4-saturated fatty acid; [(1R)-2,2,3-trimethyl-5-oxocyclopent-3-enyl]acetyl-CoA; N-acetyl-beta-D-glucosamine; 1,6-anhydro-N-acetyl-beta-muramate; N-acetyl-Œ≤-D-glucosamine(anhydrous)-N-acetylmuramate; 4,4-dimethyl-5Œ±-cholesta-8-en-3-Œ≤-ol; 4Œ±-hydroxymethyl-4Œ≤-methyl-5Œ±-cholesta-8-en-3Œ≤-ol; arachidonoyl-CoA(4-); chitosan; nitrate; 1-ammonio-1-deoxy-scyllo-inositol 4-phosphate(1-); 2-coumarate; trans-beta-D-glucosyl-2-hydroxycinnamate; (-)-ureidoglycolate; N4-{N-acetyl-Œ≤-D-glucosaminyl-(1,2)-Œ±-D-mannosyl-(1,3)-[N-acetyl-Œ≤-D-glucosaminyl-(1,2)-Œ±-D-mannosyl-(1,6)]-[Œ≤-D-xylosyl-(1,2)]-Œ≤-D-mannosyl-(1,4)-N-acetyl-Œ≤-D-glucosaminyl-(1,4)-N-acetyl-Œ≤-D-glucosaminyl}asparagine; N(4)-{N-acetyl-beta-D-glucosaminyl-(1->2)-alpha-D-mannosyl-(1->3)-[N-acetyl-beta-D-glucosaminyl-(1->2)-alpha-D-mannosyl-(1->6)]-beta-D-mannosyl-(1->4)-N-acetyl-beta-D-glucosaminyl-(1->4)-N-acetyl-beta-D-glucosaminyl}-L-asparagine; propane-1,3-diamine; 2-(4-hydroxyphenyl)ethanol; 7alpha,12alpha-dihydroxycholest-4-en-3-one; GA38; trans-3-hydroxycotinine-glucuronide; trans-3-hydroxycotinine; 2,3-bis-O-(geranylgeranyl)glycerol 1-phosphate(2-); indole-3-acetonitrile; trans-zeatin-O-glucoside; zeatin; 4Œ±-formyl-5Œ±-cholesta-8-en-3Œ≤-ol; 2-hydroxycaffeate: C9H7O5; L-xylulose 5-phosphate(2-); L-xylulose; N-methyl-Œ≤-alanine; beta-D-galactose; testosterone; Œ±-D-galactosyl-(1,3)-Œ≤-D-galactosyl-(1,4)-N-acetyl-D-glucosaminyl-[glycoprotein]; Œ≤-D-galactosyl-1,4-N-acetyl-Œ≤-D-glucosaminyl-[glycoprotein]; 2-octaprenylphenol; a menaquinone; a menaquinol; (S)-2,3,4,5-tetrahydrodipicolinate(2-); L-2-succinylamino-6-oxoheptanedioate(3-); (6Œ±)-hydroxycampestanol; campestanol; ent-kaurene; 7-deoxyloganetate; oleamide; (S)-norcoclaurine; harmol; menaquinol-8; 2-demethylmenaquinol-8; soyasapogenol B; diprenylphlorisovalerophenone; humulone; RNA; [heparan sulfate]-Œ±-D-glucosamine; 7alpha,12alpha-dihydroxy-5beta-cholestan-3-one; 5beta-cholestane-3alpha,7alpha,12alpha-triol; indole-3-ketol; sphinganine; (S)-methylmalonyl-CoA; 5-hydroxy-2-oxopentanoate; catechol; (2R,4S)-2,4-diazaniumylpentanoate; 3''-deamino-3''-oxonicotianaminium(1-); 2'-deoxymugineate; S,S-dimethyl-beta-propiothetin; dTDP-alpha-D-glucose; D-lysinium(1+); trans-zeatin-7-N-glucoside; isobutanol; an aldose; polyol; 2'-Hydroformononetin; glycerone; a (5')ppPur-mRNA; a G(5')ppPur-mRNA; gibberellin A4; Pseudobaptigenin; Calycosin; glycerol 1-phosphodiester; DIMBOA beta-D-glucoside; DIMBOA; acrylamide; glutarate(2-); cyclobutadipyrimidine; DNA-Adjacent-Pyrimidines; 2-O-digalloyl-1,3,4,6-tetra-O-Œ≤-D-galloylglucose; 2,4-O-digalloyl-1,3,6-tri-O-Œ≤-D-galloylglucose; semiquinone; benzenediol; 2-O-(6-phospho-alpha-D-mannosyl)-D-glycerate; isopentenyladenine-9-N-glucoside; an Œ± hydroxyphytoceramide; 1,4-dihydroxy-2-naphthoate; all-trans-Octaprenyl diphosphate; (3S)-3,6-diammoniohexanoate; caffeoylserotonin; formyl-L-methionyl peptide; methionyl peptide; (S)-coclaurine; alpha-maltose; [histone]-Nœâ-methyl-arginine; [histone]-L-arginine; a S-geranylgeranyl protein; oleanolate-3-beta-D-glucuronoside-(3,1)-galactoside-(4,1)-glucoside-28-glucoside; trans-homoaconitate; [chondroitin]-6-O-sulfo-N-acetylgalactosamine; [chondroitin]-N-acetyl-galactosamine; 2-methylbutyronitrile; N-(3-carboxylatopropionyl)-LL-2,6-diaminopimelate(2-); aryl dialkyl phosphate; dialkyl phosphate; GDP-D-glucose; 2,3-O-digalloyl-1,4,6-tri-O-Œ≤-D-galloylglucose; an AP(apurinic or apyrimidinic) site created by glycosylic bond cleavage; a damaged DNA (purine or pyrimidine); 5-[(5-phospho-1-deoxy-D-ribulos-1-ylimino)methylamino]-1-(5-phospho-D-ribosyl)imidazole-4-carboxamide; 4,4-dimethyl-5-Œ±-cholesta-8,14-dien-3-Œ≤-ol; 4,4-dimethyl-14Œ±-formyl-5Œ±-cholesta-8-en-3Œ≤-ol; N(omega),N(omega)-dimethyl-L-arginine; dimethylaminium; 3-demethylubiquinol-6; 6-methoxy-3-methyl-2-all-trans-polyprenyl-1,4-benzoquinol; (R)-rosmarinate; 1-hydroxy-2-methyl-2-(E)-butenyl 4-diphosphate; GA25; pentane-1,3,4,5-tetracarboxylate; vinylacetyl-CoA(4-); 4-hydroxybenzoyl-CoA(4-); L-lyxopyranose; an N10-formyl-tetrahydrofolate; dTDP-L-dihydrostreptose(2-); N,N-dihydroxy-L-isoleucinate; L-fuculose; a beta-D-galactoside; a non galactosylated galactose acceptor; 2-Hydroxyglutaryl-CoA; pseudooxynicotine; 2'-hydroxynicotine; desmosterol; a N-acetylmuramoyl-pentapeptide-diphosphoundecaprenol:; a lipid II; Plant-Ceramides-III; 4-(3-pyridyl)-butanoate; ethylene glycol; phosphatidyl-N,N-dimethylethanolamine.
Boundary reactions, intracellular, leaves the system: methanofuran biosynththesis intermediate MF3; N,N-dimethylethanolamine phosphate(1-); CDP-N,N-dimethylethanolamine; 2-hydroxy-3-carboxy-4,5-cyclopropylhex-5-enoate; bergapten; Bergaptol; gamma-tocopherol; 2,3-dimethyl-6-phytyl-1,4-benzoquinol; a (mannosyl)7-(N-acetylglucosaminyl)2-diphosphodolichol; a (mannosyl)6-(N-acetylglucosaminyl)2-diphosphodolichol; D-threo-isocitrate(3-); (S)-2,3-epoxysqualene; 3-oxo-Delta(4)-steroid; a 3-oxo-5-Œ±-steroid; 2,6-dihydroxynicotinate; maleamate; benzaldehyde; limit dextrin; N(4)-\{N-acetyl-beta-D-glucosaminyl-(1->2)-alpha-D-mannosyl-(1->3)-[N-acetyl-beta-D-glucosaminyl-(1->2)-alpha-D-mannosyl-(1->6)]-beta-D-mannosyl-(1->4)-N-acetyl-beta-D-glucosaminyl-(1->4)-[alpha-L-fucosyl-(1->3)]-N-acetyl-beta-D-glucosaminyl\}-L-asparagine zwitterion; Ubiquinone-10; lipid; hexadecaprenyl diphosphate; di-trans, poly-cis-polyprenol (C80); deoxyribonucleotide; (deoxynucleotides)(m); a tRNA:; a tRNA containing a 3' CCA end; 2-Hydroxymuconate semialdehyde; 2-amino-6-(hydroxymethyl)-7,8-dihydropteridin-4-ol; UDP-3-O-[(3R)-3-hydroxytetradecanoyl]-N-acetyl-alpha-D-glucosamine; UDP-3-O-[(3R)-3-hydroxytetradecanoyl]-D-glucosamine(1-); 4Œ±-methyl-5Œ±-cholesta-8-en-3-one; 4alpha-methylcholest-8-en-3beta-ol; S-sulfanylglutathionate(1-); nicotine-glucuronide; trans-zeatin-O-glucoside-7-N-glucoside; D,L-malic semialdehyde; trimethylamine; beta-D-ribopyranose; 4-hydroxybenzaldehyde; hydroxyacetone; a long-chain 2,3,4-saturated fatty acyl CoA; a long-chain trans-2,3-dehydroacyl-CoA; L-3-aminobutanoyl-CoA(3-); (5S)-5-amino-3-oxohexanoic acid zwitterion; ent-kaur-16-en-19-oate; 1D-myo-inositol 1,4,5,6-tetrakisphosphate(8-); methanofuranate(4-); 4-[N-Œ≥-L-glutamyl-Œ≥-L-glutamyl-)-p-(Œ≤-aminoethyl)phenoxy-methyl]-2-(aminomethyl)furan; 5-hydroxy-feruloyl-CoA; 5-hydroxyferulate; GlcNAc-1,6-anhMurNAc-L-Ala-Œ≥-D-Glu-DAP-D-Ala; L-alanyl-gamma-D-glutamyl-meso-diaminopimelate-D-alanine; a (mannosyl)8-(N-acetylglucosaminyl)2-diphosphodolichol; [tRNAArg2]-adenosine34; [tRNAArg2]-inosine34; carbon monoxide; L-canavanine; (25R)-3alpha,7alpha,12alpha-trihydroxy-5beta-cholestan-26-al; (25R)-5beta-cholestane-3alpha,7alpha,12alpha,26-tetrol; an S-substituted N-acetyl-L-cysteine; a (3R)-3-hydroxyacyl-CoA; 3-hydroxypimeloyl-CoA(5-); (5Œ±)-campestan-3-one; (5alpha,22S,24R)-22-hydroxyergostan-3-one; N(2)-succinyl-L-ornithinate(1-); ethane; 4-methyl-5-nitrocatechol; 2,4-dinitrotoluene; mannosyl-inositol-phosphorylceramide; inositol-P-ceramide; an inositol phosphate; prenyl-tRNA:; cytosine; D-arabinitol; 2-succinatobenzoate; (1R,6R)-2-(3-carboxylatopropanoyl)-6-hydroxycyclohexa-2,4-diene-1-carboxylate; alliin; Phytyl diphosphate; 2-methyl-6-phytyl-1,4-benzoquinol; 2-succinyl-5-enolpyruvyl-6-hydroxy-3-cyclohexene-1-carboxylate; a farnesylated protein; DNA-Cytosines; a DNA 5-methylcytosine:; a 5,10-methylene-tetrahydrofolate; 2',4,4',6'-tetrahydroxychalcone; (S)-N-methylcoclaurinium(1+); 4-phosphonato-L-aspartic acid(2-); L-gulono-1,4-lactone; 2-keto-3-deoxy-D-glycero-D-galacto-nononate-9-phosphate; 2-methylpropionitrile; brassinolide; castasterone; isoliquiritigenin; L-arabinonate; L-arabinono-1,4-lactone; 6-methoxy-3-methyl-2-all-trans-heptaprenyl-1,4-benzoquinol; 7-dehydrodesmosterol; nicotine N(1')-oxide; cephalosporin C(1-); deacetylcephalosporin C(1-); (S)-propane-1,2-diol; a pectin; a pectate; GDP-beta-L-galactose; (6E)-8-hydroxygeraniol; UDP-2,3-bis(3-hydroxytetradecanoyl)-D-glucosamine(2-); lipid X(2-); beta-melibiose; (S,S,S)-nicotianamine trizwitterion; nicotine-Œî1'5'-iminium ion; ketone; a secondary alcohol; 3-amino-5-hydroxybenzoate; cinnamoylserotonin; (E)-cinnamoyl-CoA(4-); 1-(2-carboxylatophenylamino)-1-deoxy-D-ribulose 5-phosphate(3-); (1S,2R)-1-C-(indol-3-yl)glycerol 3-phosphate(2-); a cis-2-enoyl-CoA; D-arabinose 5-phosphate; 14-hydroxylanosterol; 4Œ±-formyl-4Œ≤-methyl-5Œ±-cholesta-8-en-3Œ≤-ol; peptidyl amide; peptidylamidoglycolate; L-rhamnulose; L-rhamnopyranose; 1-deoxy-D-xylulose 5-phosphate(2-); 2-C-methyl-D-erythritol 4-phosphate(2-); 1-ammonio-1-deoxy-scyllo-inositol; 6,7-dihydropteridine; 5,6,7,8-tetrahydropteridine; hyaluronate; hyaluronate; ent-7alpha-hydroxykaur-16-en-19-oate; gibberellin A12 aldehyde(1-); N-acetyl-Œ≤-D-galactosaminyl-(1->4)-N-acetyl-Œ≤-D-glucosaminyl-[glycoprotein]; N-acetyl-Œ≤-D-glucosaminyl-[glycoprotein]; UDP-N-acetyl-D-galactosamine; 1D-myo-inositol 3,4,5,6-tetrakisphosphate(8-); alpha-Neup5NAc-(2->3)-beta-D-Galp-(1->4)-beta-D-GlcpNAc-(1->3)-beta-D-Galp-(1->4)-beta-D-Glcp-(1<->1')-Cer; (2R,3S)-2,3-dimethylmalate; Sepiapterin; L-erythro-7,8-dihydrobiopterin; UDP-sugar; alpha-D-hexose 1-phosphate(2-); a galactosyl-(1->3)-[Œ±-L-fucosyl(1->2)]-D-galactosyl-R; a glycoprotein-Œ±-L-fucosyl-(1,2)-D-galactose; cathasterone; 6-oxocampestanol; O-acetyl-L-homoserine zwitterion.